Organism: Sorghum bicolor
Source: SorghumBicolorCyc table of 20230103 (computationally predicted pathway/genome database)

Reaction steps:
1. ATP + 5-phospho-α-D-ribose 1-diphosphate <=> 1-(5-phospho-β-D-ribosyl)-ATP + diphosphate (EC 2.4.2.17)
   enzyme: ATP phosphoribosyltransferase, encoded by Sobic.002G244500
2. 1-(5-phospho-β-D-ribosyl)-ATP + H2O => 1-(5-phospho-β-D-ribosyl)-AMP + diphosphate + H+ (EC 3.6.1.31)
   enzyme: phosphoribosyl-ATP pyrophosphatase, encoded by Sobic.003G130600, Sobic.008G162100
3. 1-(5-phospho-β-D-ribosyl)-AMP + H2O => 1-(5-phospho-β-D-ribosyl)-5-[(5-phosphoribosylamino)methylideneamino]imidazole-4-carboxamide (EC 3.5.4.19)
   enzyme: phosphoribosyl-AMP cyclohydrolase, encoded by Sobic.003G130600, Sobic.008G162100
4. 1-(5-phospho-β-D-ribosyl)-5-[(5-phosphoribosylamino)methylideneamino]imidazole-4-carboxamide => phosphoribulosylformimino-AICAR-phosphate (EC 5.3.1.16)
   enzyme: 1-(5-phosphoribosyl)-5-[(5-phosphoribosylamino)methylideneamino]imidazole-4-carboxamide isomerase, encoded by Sobic.003G045450, Sobic.009G130500, Sobic.001G334100
5. phosphoribulosylformimino-AICAR-phosphate + L-glutamine => H+ + L-glutamate + D-erythro-1-(imidazol-4-yl)-glycerol 3-phosphate + 5-amino-1-(5-phospho-D-ribosyl)imidazole-4-carboxamide (EC 4.3.2.10)
   enzyme: imidazole glycerol phosphate synthase, encoded by Sobic.001G432300
6. D-erythro-1-(imidazol-4-yl)-glycerol 3-phosphate => 3-(imidazol-4-yl)-2-oxopropyl phosphate + H2O (EC 4.2.1.19)
   enzyme: imidazoleglycerol-phosphate dehydratase, encoded by Sobic.006G217000
7. 3-(imidazol-4-yl)-2-oxopropyl phosphate + L-glutamate <=> L-histidinol phosphate + 2-oxoglutarate (EC 2.6.1.9)
   enzyme: histidinol-phosphate aminotransferase, encoded by Sobic.004G264900
8. L-histidinol phosphate + H2O => histidinol + phosphate (EC 3.1.3.15; location: periplasm (sensu Gram-negative Bacteria), cytosol)
   enzyme: histidinol-phosphatase, encoded by Sobic.003G119900
9. histidinol + NAD+ <=> H+ + histidinal + NADH (EC 1.1.1.23)
   enzyme: histidinol dehydrogenase, encoded by Sobic.001G067300
10. histidinal + NAD+ + H2O => 2 H+ + L-histidine + NADH (EC 1.1.1.23)
   enzyme: histidinal dehydrogenase, encoded by Sobic.001G067300

Genes (11): Sobic.002G244500, Sobic.003G130600, Sobic.008G162100, Sobic.003G045450, Sobic.009G130500, Sobic.001G334100, Sobic.001G432300, Sobic.006G217000, Sobic.004G264900, Sobic.003G119900, Sobic.001G067300

The pathway described above is: L-histidine biosynthesis

Identifier: HISTSYN-PWY
Pathway class: L-histidine Biosynthesis
Linked pathways: 5-amino-1-(5-phospho-D-ribosyl)imidazole-4-carboxamide -> Inosine-5'-phosphate Biosynthesis; 5-phospho-α-D-ribose 1-diphosphate -> PRPP biosynthesis
Evidence in the reference record: experimental

Summary (from the reference record of this pathway):
The pathway in plants is essentially the same as that operating in microorganisms. However, there are a few noteworthy differences between the plant enzymes and the microbial enzymes: 1) the second and third steps are catalyzed by a single bifunctional enzyme in plants. 2) the fifth step, conversion of phosphoribulosylformimino-AICAR-phosphate (BBM III) to D-erythro-1-(imidazol-4-yl)-glycerol 3-phosphate (IGP) and 5-amino-1-(5-phospho-D-ribosyl)imidazole-4-carboxamide (AICAR), requires two catalytic functions, including the transfer of an amide from L-glutamine, and a cyclization reaction. In prokaryotes, these two catalytic activities are encoded by two genes whose proteins form a complex. In yeast and plants, this conversion is catalyzed by a bifunctional enzyme. 3) like the yeast enzyme but unlike the E. coli enzyme, the plant imidazoleglycerol-phosphate dehydratase is a monofunctional enzyme lacking the histidinol phosphatase activity. In all organisms operating the pathway, the enzyme catalyzing the first step is feedback-inhibited by L-histidine. In plants, the entire pathway is located inside the chloroplast. Plant histidine biosynthesis has been recently reviewed in [PMID 16547652]. The overall level of histidine present in Arabidopsis plants seems to be controlled by the activity of the first enzyme in the pathway because overexpression of either AT1G58080 or AT1G09795 increases the total free histidine content measured in the rosette leaves of Arabidopsis plants. Meanwhile, overexpression of seven downstream genes in the pathway fails to increase the histidine levels [PMID 19486323].
